DNA damage response > DNA damage sensing and signalling > DNA damage checkpoint activation
Chlamydomonas reinhardtii, MapMan bin assignment (PLAZA 5.0)

Identifier: 14.1.3
Parent bin: DNA damage response > DNA damage sensing and signalling
Child terms with annotated genes: DNA damage response > DNA damage sensing and signalling > DNA damage checkpoint activation > ATR-ATRIP DNA damage sensor complex (1); DNA damage response > DNA damage sensing and signalling > DNA damage checkpoint activation > 9-1-1 DNA damage sensor complex (3); DNA damage response > DNA damage sensing and signalling > DNA damage checkpoint activation > 9-1-1 complex recruiting factor (RAD17) (1)

DNA damage response > DNA damage sensing and signalling > DNA damage checkpoint activation > ATR-ATRIP DNA damage sensor complex (1):
- CHLRE_10g467200v5 (uncharacterized protein)

DNA damage response > DNA damage sensing and signalling > DNA damage checkpoint activation > 9-1-1 DNA damage sensor complex (3):
CHLRE_12g524350v5, CHLRE_03g162250v5, CHLRE_16g682950v5

DNA damage response > DNA damage sensing and signalling > DNA damage checkpoint activation > 9-1-1 complex recruiting factor (RAD17) (1):
CHLRE_03g196600v5
